Organism: Marinicauda pacifica. Proteins placed by automatic annotation (unreviewed entries).

Sub-pathway: N(2)-acetyl-L-ornithine from L-glutamate
Step 2 of 4: acetylglutamate kinase (EC 2.7.2.8). Genes: E5162_07440 (A0A4S2HAF0)
  N-acetyl-L-glutamate + ATP = N-acetyl-L-glutamyl 5-phosphate + ADP [RHEA:14629]
Step 3 of 4: N-acetyl-gamma-glutamyl-phosphate reductase (EC 1.2.1.38). Genes: argC (E5162_07435, A0A4S2HAV5)
  N-acetyl-L-glutamate 5-semialdehyde + phosphate + NADP(+) = N-acetyl-L-glutamyl 5-phosphate + NADPH + H(+) [RHEA:21588]
Step 4 of 4: acetylornithine transaminase (EC 2.6.1.11). Genes: argD (E5162_01740, A0A4S2HDB2)
  N(2)-acetyl-L-ornithine + 2-oxoglutarate = N-acetyl-L-glutamate 5-semialdehyde + L-glutamate [RHEA:18049]

Sub-pathway: carbamoyl phosphate from bicarbonate
Step 1 of 1: carbamoyl-phosphate synthase (glutamine-hydrolyzing) (EC 6.3.5.5). Genes: carA (E5162_06945, A0A4S2HA61)
  hydrogencarbonate + L-glutamine + 2 ATP + H2O = carbamoyl phosphate + L-glutamate + 2 ADP + phosphate + 2 H(+) [RHEA:18633]
  L-glutamine + H2O = L-glutamate + NH4(+) [RHEA:15889]
Step 1 of 1: carbamoyl-phosphate synthase (glutamine-hydrolyzing) (EC 6.3.5.5); carbamoyl-phosphate synthase (ammonia) (EC 6.3.4.16). Genes: carB (E5162_06970, A0A4V3RZ50)
  hydrogencarbonate + L-glutamine + 2 ATP + H2O = carbamoyl phosphate + L-glutamate + 2 ADP + phosphate + 2 H(+) [RHEA:18633]
  hydrogencarbonate + NH4(+) + 2 ATP = carbamoyl phosphate + 2 ADP + phosphate + 2 H(+) [RHEA:18029]

Sub-pathway: L-arginine from L-ornithine and carbamoyl phosphate
Step 2 of 3: argininosuccinate synthase (EC 6.3.4.5). Genes: argG (E5162_09795, A0A4S2HBJ9)
  L-citrulline + L-aspartate + ATP = 2-(N(omega)-L-arginino)succinate + AMP + diphosphate + H(+) [RHEA:10932]
Step 3 of 3: argininosuccinate lyase (EC 4.3.2.1). Genes: argH (E5162_11005, A0A4S2H9E2)
  2-(N(omega)-L-arginino)succinate = fumarate + L-arginine [RHEA:24020]

Not placed at a step:
Member: N-acetylornithine carbamoyltransferase (EC 2.1.3.9). Genes: argF' (E5162_07445, A0A4S2HAE8)
  N(2)-acetyl-L-ornithine + carbamoyl phosphate = N(2)-acetyl-L-citrulline + phosphate + H(+) [RHEA:18609]

Pathway: L-arginine biosynthesis (amino-acid biosynthesis) in Marinicauda pacifica.
